Pathway: Peroxisome - Providencia heimbachae
KEGG pathway phei04146
Organism: Providencia heimbachae (Prokaryotes > Bacteria > Enterobacteria > Providencia)
Projected from a reference pathway through KEGG orthologs, so not all of it need apply to this organism.
Class: Cellular Processes > Transport and catabolism

## Genes
- icd_1 (NCTC12003_01700): Isocitrate dehydrogenase [NADP] [K00031; EC 1.1.1.42]
- NCTC12003_01233: Long-chain-fatty-acid--CoA ligase FadD15 [K01897; EC 6.2.1.3]
- fadD_2 (NCTC12003_02151): Long-chain-fatty-acid--CoA ligase [K01897; EC 6.2.1.3]
- nudC (NCTC12003_00412): NADH pyrophosphatase [K03426; EC 3.6.1.22]
- katA (NCTC12003_01576): Catalase [K03781; EC 1.11.1.6]
- sodA (NCTC12003_00091): superoxide dismutase, Fe-Mn family [K04564; EC 1.15.1.1]
- sodB (NCTC12003_02295): superoxide dismutase, Fe-Mn family [K04564; EC 1.15.1.1]
- sodC1 (NCTC12003_01932): superoxide dismutase, Cu-Zn family [K04565; EC 1.15.1.1]
